# Solute transport > carrier-mediated transport > IT superfamily > proton:sodium cation antiporter (NHD)

Organism: Zea mays
Source: MapMan bin assignment (PLAZA 5.0)

Genes assigned to this bin (1):
- LOC100281120 (uncharacterized LOC100281120)

Identifier: 24.2.7.3
Parent bin: Solute transport > carrier-mediated transport > IT superfamily
